Regulon: Lj0g3v0085519 targets
Species: Lotus japonicus
Database: PlantRegMap
Method: promoter scan with the factor's binding motif, no further support

Genes with the motif in their promoter (184):
Lj6g3v0437390, Lj0g3v0165249, Lj4g3v0340860, Lj0g3v0116599, Lj3g3v2742990, Lj6g3v1189700, Lj0g3v0102149, Lj2g3v1079540, Lj1g3v1733510, Lj6g3v1966430, Lj6g3v0156100, Lj2g3v1277840, Lj0g3v0212019, Lj2g3v2904690, Lj4g3v2826720, Lj0g3v0102159, Lj6g3v2222050, Lj0g3v0256819, Lj6g3v0184480, Lj0g3v0098749, Lj1g3v0464530, Lj1g3v1079260, Lj0g3v0098709, Lj2g3v1705460, Lj2g3v2747670,
Lj3g3v2042240, Lj1g3v3904440, Lj2g3v0690160, Lj0g3v0055269, Lj2g3v2879530, Lj0g3v0206809, Lj6g3v1628420, Lj2g3v3248930, Lj5g3v2258570, Lj2g3v0523240, Lj6g3v2116850, Lj2g3v2843500, Lj1g3v2139680, Lj0g3v0263159, Lj6g3v1967000, Lj5g3v1811260, Lj4g3v2335840, Lj0g3v0188199, Lj0g3v0095959, Lj4g3v1286220, Lj2g3v1499250, Lj4g3v0960030, Lj3g3v3776630, Lj3g3v2807960, Lj1g3v0899930,
Lj5g3v1415340, Lj6g3v1776670, Lj0g3v0070029, Lj3g3v0392810, Lj0g3v0199969, Lj4g3v0805580, Lj1g3v2095730, Lj0g3v0098719, Lj1g3v4407550, Lj0g3v0064019.2, Lj1g3v4404390, Lj1g3v4338980, Lj5g3v0627080, Lj0g3v0020149, Lj1g3v0841300, Lj1g3v4714080, Lj0g3v0221729, Lj2g3v1873560, Lj5g3v1811250, Lj0g3v0206969, Lj6g3v0184490, Lj6g3v0933780, Lj1g3v1091320, Lj0g3v0096059, Lj2g3v3106150,
Lj3g3v0669060, Lj0g3v0239099, Lj0g3v0225589, Lj0g3v0184349, Lj0g3v0106069, Lj6g3v2274970, Lj2g3v1141910, Lj0g3v0249189, Lj6g3v0958310, Lj0g3v0011489, Lj4g3v0001110, Lj4g3v1562760, Lj5g3v1811280, Lj0g3v0082079, Lj0g3v0140409, Lj3g3v3486850, Lj0g3v0226399, Lj6g3v1018440, Lj2g3v1707560, Lj3g3v1517390, Lj0g3v0190899, Lj2g3v1644350, Lj2g3v1215580, Lj2g3v0932900, Lj5g3v0455900,
Lj1g3v2311910, Lj4g3v2916500, Lj0g3v0140479, Lj0g3v0098739, Lj4g3v2593470, Lj1g3v4729170, Lj1g3v4080440, Lj0g3v0266069, Lj0g3v0007159, Lj3g3v1297180, Lj5g3v0747120, Lj0g3v0166139, Lj1g3v4483960, Lj0g3v0271099, Lj1g3v2063260, Lj5g3v2258580, Lj2g3v1022210, Lj0g3v0106039, Lj1g3v4805260, Lj2g3v1705450, Lj2g3v0561150, Lj6g3v1187460, Lj5g3v0670630, Lj5g3v0529080, Lj4g3v1335280,
Lj2g3v1277350, Lj0g3v0110579, Lj5g3v0878430, Lj6g3v0497330, Lj1g3v1318130, Lj0g3v0216669, Lj3g3v0427290, Lj0g3v0154209, Lj1g3v1386420, Lj1g3v5021030, Lj0g3v0248919, Lj0g3v0161539, Lj1g3v3244630, Lj0g3v0078069, Lj1g3v5020990, Lj4g3v0732790, Lj0g3v0055309, Lj1g3v5021000, Lj0g3v0113659, Lj0g3v0232049, Lj1g3v0605110, Lj5g3v0978430, Lj4g3v3113650, Lj3g3v1906530, Lj2g3v1079550,
Lj5g3v2182470, Lj0g3v0081479, Lj0g3v0106049, Lj1g3v3091540, Lj3g3v1236630, Lj1g3v3765020, Lj0g3v0210809, Lj0g3v0148839, Lj5g3v0875370, Lj4g3v3004130, Lj6g3v1692520, Lj1g3v3768350, Lj0g3v0032909, Lj0g3v0075379, Lj0g3v0080879, Lj1g3v4918580, Lj1g3v1091010, Lj0g3v0068499, Lj1g3v2808100, Lj5g3v2110890, Lj5g3v2222360, Lj0g3v0230309, Lj1g3v4252320, Lj0g3v0042289, Lj0g3v0060479,
Lj1g3v4804190, Lj2g3v0024810, Lj2g3v0062030, Lj0g3v0222859, Lj5g3v1497930, Lj2g3v2904700, Lj2g3v2771150, Lj5g3v1427630, Lj3g3v3087280
